Fatty acid degradation - Azospirillum baldaniorum Sp245
KEGG pathway abs00071
Organism: Azospirillum baldaniorum Sp245 (Prokaryotes > Bacteria > Alphaproteobacteria > Azospirillum)
Genes are placed on KEGG's reference pathway by orthology. The organism may not use every step.
Class: Metabolism > Lipid metabolism

beta-Oxidation (module M00087, complete in this genome)
1) Palmitoyl-CoA => trans-Hexadec-2-enoyl-CoA. Palmitoyl-CoA + FAD <=> trans-Hexadec-2-enoyl-CoA + FADH2 (R01279, EC 1.3.8.7). Catalysed by acyl-CoA dehydrogenase: AZOBR_140098, AZOBR_p150098, AZOBR_p270137, AZOBR_p310091, AZOBR_p340217.
2) trans-Hexadec-2-enoyl-CoA <=> (S)-3-Hydroxyhexadecanoyl-CoA. (S)-3-Hydroxyhexadecanoyl-CoA <=> trans-Hexadec-2-enoyl-CoA + H2O (R04738, EC 4.2.1.17). Catalysed by enoyl-CoA hydratase: paaF1 (AZOBR_10280).
3) (S)-3-Hydroxyhexadecanoyl-CoA <=> 3-Oxopalmitoyl-CoA. (S)-3-Hydroxyhexadecanoyl-CoA + NAD+ <=> 3-Oxopalmitoyl-CoA + NADH + H+ (R04737, EC 1.1.1.35). Catalysed by 3-hydroxyacyl-CoA dehydrogenase: phbB (AZOBR_p1130106).
4) 3-Oxopalmitoyl-CoA <=> Tetradecanoyl-CoA + Acetyl-CoA. Tetradecanoyl-CoA + Acetyl-CoA <=> CoA + 3-Oxopalmitoyl-CoA (R03991, EC 2.3.1.16). Catalysed by acetyl-CoA acyltransferase: phbA (AZOBR_p1130105).
5) Tetradecanoyl-CoA => trans-Tetradec-2-enoyl-CoA. Tetradecanoyl-CoA + FAD <=> trans-Tetradec-2-enoyl-CoA + FADH2 (R03990, EC 1.3.8.7). Catalysed by acyl-CoA dehydrogenase: AZOBR_140098, AZOBR_p150098, AZOBR_p270137, AZOBR_p310091, AZOBR_p340217.
6) trans-Tetradec-2-enoyl-CoA <=> (S)-3-Hydroxytetradecanoyl-CoA. (S)-3-Hydroxytetradecanoyl-CoA <=> trans-Tetradec-2-enoyl-CoA + H2O (R04740, EC 4.2.1.17). Catalysed by enoyl-CoA hydratase: paaF1.
7) (S)-3-Hydroxytetradecanoyl-CoA <=> 3-Oxotetradecanoyl-CoA. (S)-3-Hydroxytetradecanoyl-CoA + NAD+ <=> 3-Oxotetradecanoyl-CoA + NADH (R04739, EC 1.1.1.35). Catalysed by 3-hydroxyacyl-CoA dehydrogenase: phbB.
8) 3-Oxotetradecanoyl-CoA <=> Lauroyl-CoA + Acetyl-CoA. Lauroyl-CoA + Acetyl-CoA <=> CoA + 3-Oxotetradecanoyl-CoA (R03858, EC 2.3.1.16). Catalysed by acetyl-CoA acyltransferase: phbA.
9) Lauroyl-CoA => 2-trans-Dodecenoyl-CoA. Lauroyl-CoA + FAD <=> 2-trans-Dodecenoyl-CoA + FADH2 (R03857, EC 1.3.8.7). Catalysed by acyl-CoA dehydrogenase: AZOBR_140098, AZOBR_p150098, AZOBR_p270137, AZOBR_p310091, AZOBR_p340217.
10) 2-trans-Dodecenoyl-CoA <=> (S)-3-Hydroxydodecanoyl-CoA. (S)-3-Hydroxydodecanoyl-CoA <=> 2-trans-Dodecenoyl-CoA + H2O (R04170, EC 4.2.1.17). Catalysed by enoyl-CoA hydratase: paaF1.
11) (S)-3-Hydroxydodecanoyl-CoA <=> 3-Oxododecanoyl-CoA. (S)-3-Hydroxydodecanoyl-CoA + NAD+ <=> 3-Oxododecanoyl-CoA + NADH + H+ (R04741, EC 1.1.1.35). Catalysed by 3-hydroxyacyl-CoA dehydrogenase: phbB.
12) 3-Oxododecanoyl-CoA <=> Decanoyl-CoA + Acetyl-CoA. Decanoyl-CoA + Acetyl-CoA <=> CoA + 3-Oxododecanoyl-CoA (R04742, EC 2.3.1.16). Catalysed by acetyl-CoA acyltransferase: phbA.
13) Decanoyl-CoA => trans-Dec-2-enoyl-CoA. Decanoyl-CoA + FAD <=> trans-Dec-2-enoyl-CoA + FADH2 (R04754, EC 1.3.8.7). Catalysed by acyl-CoA dehydrogenase: AZOBR_140098, AZOBR_p150098, AZOBR_p270137, AZOBR_p310091, AZOBR_p340217.
14) trans-Dec-2-enoyl-CoA <=> (S)-Hydroxydecanoyl-CoA. (S)-Hydroxydecanoyl-CoA <=> trans-Dec-2-enoyl-CoA + H2O (R04744, EC 4.2.1.17). Catalysed by enoyl-CoA hydratase: paaF1.
15) (S)-Hydroxydecanoyl-CoA <=> 3-Oxodecanoyl-CoA. (S)-Hydroxydecanoyl-CoA + NAD+ <=> 3-Oxodecanoyl-CoA + NADH + H+ (R04743, EC 1.1.1.35). Catalysed by 3-hydroxyacyl-CoA dehydrogenase: phbB.
16) 3-Oxodecanoyl-CoA <=> Octanoyl-CoA + Acetyl-CoA. Octanoyl-CoA + Acetyl-CoA <=> CoA + 3-Oxodecanoyl-CoA (R03778, EC 2.3.1.16). Catalysed by acetyl-CoA acyltransferase: phbA.
17) Octanoyl-CoA => trans-Oct-2-enoyl-CoA. Octanoyl-CoA + FAD <=> trans-Oct-2-enoyl-CoA + FADH2 (R03777, EC 1.3.8.7). Catalysed by acyl-CoA dehydrogenase: AZOBR_140098, AZOBR_p150098, AZOBR_p270137, AZOBR_p310091, AZOBR_p340217.
18) trans-Oct-2-enoyl-CoA <=> (S)-3-Hydroxyoctanoyl-CoA. (S)-3-Hydroxyoctanoyl-CoA <=> trans-Oct-2-enoyl-CoA + H2O (R04746, EC 4.2.1.17). Catalysed by enoyl-CoA hydratase: paaF1.
19) (S)-3-Hydroxyoctanoyl-CoA <=> 3-Oxooctanoyl-CoA. (S)-3-Hydroxyoctanoyl-CoA + NAD+ <=> 3-Oxooctanoyl-CoA + NADH + H+ (R04745, EC 1.1.1.35). Catalysed by 3-hydroxyacyl-CoA dehydrogenase: phbB.
20) 3-Oxooctanoyl-CoA <=> Hexanoyl-CoA + Acetyl-CoA. Hexanoyl-CoA + Acetyl-CoA <=> CoA + 3-Oxooctanoyl-CoA (R04747, EC 2.3.1.16). Catalysed by acetyl-CoA acyltransferase: phbA.
21) Hexanoyl-CoA => trans-Hex-2-enoyl-CoA. Hexanoyl-CoA + FAD <=> trans-Hex-2-enoyl-CoA + FADH2 (R04751, EC 1.3.8.1, 1.3.8.7). Catalysed by butyryl-CoA dehydrogenase: AZOBR_p210009; acyl-CoA dehydrogenase: AZOBR_140098, AZOBR_p150098, AZOBR_p270137, AZOBR_p310091, AZOBR_p340217.
22) trans-Hex-2-enoyl-CoA <=> (S)-Hydroxyhexanoyl-CoA. (S)-Hydroxyhexanoyl-CoA <=> trans-Hex-2-enoyl-CoA + H2O (R04749, EC 4.2.1.17). Catalysed by enoyl-CoA hydratase: paaF1.
23) (S)-Hydroxyhexanoyl-CoA <=> 3-Oxohexanoyl-CoA. (S)-Hydroxyhexanoyl-CoA + NAD+ <=> 3-Oxohexanoyl-CoA + NADH + H+ (R04748, EC 1.1.1.35). Catalysed by 3-hydroxyacyl-CoA dehydrogenase: phbB.
24) 3-Oxohexanoyl-CoA <=> Butanoyl-CoA + Acetyl-CoA. Acetyl-CoA + Butanoyl-CoA <=> CoA + 3-Oxohexanoyl-CoA (R01177, EC 2.3.1.16, 2.3.1.9). Catalysed by acetyl-CoA C-acetyltransferase: AZOBR_p210010, AZOBR_p210011, AZOBR_p270122, atoB (AZOBR_p330145), phbA (AZOBR_p440018); acetyl-CoA acyltransferase: phbA.
25) Butanoyl-CoA => Crotonoyl-CoA. Butanoyl-CoA + FAD <=> FADH2 + Crotonoyl-CoA (R01175, EC 1.3.8.1, 1.3.8.7). Catalysed by butyryl-CoA dehydrogenase: AZOBR_p210009; acyl-CoA dehydrogenase: AZOBR_140098, AZOBR_p150098, AZOBR_p270137, AZOBR_p310091, AZOBR_p340217.
26) Crotonoyl-CoA <=> (S)-3-Hydroxybutanoyl-CoA. (S)-3-Hydroxybutanoyl-CoA <=> Crotonoyl-CoA + H2O (R03026, EC 4.2.1.17). Catalysed by enoyl-CoA hydratase: paaF1.
27) (S)-3-Hydroxybutanoyl-CoA <=> Acetoacetyl-CoA. (S)-3-Hydroxybutanoyl-CoA + NAD+ <=> Acetoacetyl-CoA + NADH + H+ (R01975, EC 1.1.1.35). Catalysed by 3-hydroxyacyl-CoA dehydrogenase: phbB.
28) Acetoacetyl-CoA <=> Acetyl-CoA. 2 Acetyl-CoA <=> CoA + Acetoacetyl-CoA (R00238, EC 2.3.1.16, 2.3.1.9). Catalysed by acetyl-CoA C-acetyltransferase: AZOBR_p210010, AZOBR_p210011, AZOBR_p270122, atoB, phbA; acetyl-CoA acyltransferase: phbA.

Further reactions
Hexadecanoic acid <=> Palmitoyl-CoA. ATP + Hexadecanoic acid + CoA <=> AMP + Palmitoyl-CoA + Diphosphate (R01280, EC 6.2.1.3). Catalysed by long-chain-fatty-acid---CoA ligase: AZOBR_p210021, FADD (AZOBR_p440145).
Acyl-carrier protein + Long-chain fatty acid <=> Long-chain acyl-[acyl-carrier protein]. ATP + Long-chain fatty acid + Acyl-carrier protein <=> AMP + Diphosphate + Long-chain acyl-[acyl-carrier protein] (R01406, EC 6.2.1.20). Catalysed by acyl-[acyl-carrier-protein]-phospholipid O-acyltransferase / long-chain-fatty-acid--[acyl-carrier-protein] ligase: AZOBR_p280038.
Glutaryl-CoA => Crotonoyl-CoA. Glutaryl-CoA + FAD <=> FADH2 + Crotonoyl-CoA + CO2 (R02487, EC 1.3.8.6). Catalysed by glutaryl-CoA dehydrogenase: gcdH (AZOBR_p1120056).
Primary alcohol <=> Aldehyde. Primary alcohol + NAD+ <=> Aldehyde + NADH + H+ (R00623, EC 1.1.1.1). Catalysed by S-(hydroxymethyl)glutathione dehydrogenase / alcohol dehydrogenase: frmA (AZOBR_p130213); acetaldehyde dehydrogenase / alcohol dehydrogenase: adhE (AZOBR_p470098); alcohol dehydrogenase, propanol-preferring: adhA (AZOBR_190004).
Aldehyde <=> Fatty acid. Aldehyde + NAD+ + H2O <=> Fatty acid + NADH + H+ (R00631, EC 1.2.1.3). Catalysed by aldehyde dehydrogenase (NAD+): alDH2B (AZOBR_p310175), AZOBR_p340076, AZOBR_p440112.
Oxidized rubredoxin => Reduced rubredoxin. 2 Reduced rubredoxin + NAD+ + H+ <=> 2 Oxidized rubredoxin + NADH (R02000, EC 1.18.1.3). Catalysed by 3-phenylpropionate/trans-cinnamate dioxygenase ferredoxin reductase component: AZOBR_p330134.

Modules complete in this genome
beta-Oxidation, acyl-CoA synthesis (M00086)
beta-Oxidation (M00087)
